Amino sugar and nucleotide sugar metabolism in Ogataea polymorpha
Subsystem of BIOMASS (hanpo-GEM), a genome-scale metabolic model of Ogataea polymorpha. It holds 17 reactions and 18 genes.

1. hexokinase (D-fructose:ATP) (r_0533), EC 2.7.1.1
   ATP + D-fructose => ADP + D-fructose 6-phosphate + H+  (cytoplasm)
   Genes: Hanpo2_51058 or Hanpo2_99403 or Hanpo2_51058 or Hanpo2_99403
   Note: Included by getModelFromHomology

2. glucose-6-phosphate isomerase (r_0467), EC 5.3.1.9
   D-glucose 6-phosphate <=> D-fructose 6-phosphate  (cytoplasm)
   Genes: Hanpo2_15567
   Note: Included by getModelFromHomology

3. glutamine-fructose-6-phosphate transaminase (r_0477), EC 2.6.1.16
   D-fructose 6-phosphate + L-glutamine => alpha-D-glucosamine 6-phosphate + L-glutamate  (cytoplasm)
   Genes: Hanpo2_84591 or Hanpo2_84591
   Note: Included by getModelFromHomology

4. N-acetylglucosamine-6-phosphate synthase (r_0760), EC 2.3.1.4
   acetyl-CoA + alpha-D-glucosamine 6-phosphate <=> CoA + H+ + N-acetyl-D-glucosamine 6-phosphate  (cytoplasm)
   Genes: Hanpo2_91830
   Note: Included by getModelFromHomology

5. phosphoacetylglucosamine mutase (r_0882), EC 5.4.2.3
   N-acetyl-D-glucosamine 6-phosphate <=> N-acetyl-alpha-D-glucosamine 1-phosphate  (cytoplasm)
   Genes: Hanpo2_75900
   Note: Included by getModelFromHomology

6. UDP-N-acetylglucosamine diphosphorylase (r_1069), EC 2.7.7.23
   H+ + N-acetyl-alpha-D-glucosamine 1-phosphate + UTP <=> diphosphate + UDP-N-acetyl-alpha-D-glucosamine  (cytoplasm)
   Genes: Hanpo2_6888
   Note: Included by getModelFromHomology

7. chitin synthase (r_0272), EC 2.4.1.16
   UDP-N-acetyl-alpha-D-glucosamine => chitin + H+ + UDP  (cytoplasm)
   Genes: Hanpo2_83997 or Hanpo2_102999 or Hanpo2_82811 or Hanpo2_98575 or Hanpo2_102999 or Hanpo2_82811 or Hanpo2_98575
   Note: Included by getModelFromHomology

8. chitin deacetylase (r_0271), EC 3.5.1.41
   chitin [cytoplasm] + H2O [cytoplasm] => acetate [cytoplasm] + chitosan [cell envelope] + H+ [cytoplasm]
   Genes: Hanpo2_23423 or Hanpo2_23423
   Note: Included by getModelFromHomology

9. phosphoglucosamine mutase (r_0890), EC 5.4.2.3
   alpha-D-glucosamine 1-phosphate <=> alpha-D-glucosamine 6-phosphate  (cytoplasm)
   Genes: Hanpo2_75900
   Note: Included by getModelFromHomology

10. mannose-6-phosphate isomerase (r_0723), EC 5.3.1.8
   D-mannose 6-phosphate <=> D-fructose 6-phosphate  (cytoplasm)
   Genes: Hanpo2_89623
   Note: Included by getModelFromHomology

11. hexokinase (D-glucose:ATP) (r_0534), EC 2.7.1.1, 2.7.1.2
   ATP + D-glucose => ADP + D-glucose 6-phosphate + H+  (cytoplasm)
   Genes: Hanpo2_51058 or Hanpo2_99403 or Hanpo2_51058 or Hanpo2_99403 or Hanpo2_51058 or Hanpo2_99403
   Note: Included by getModelFromHomology

12. phosphoglucomutase (r_0888), EC 5.4.2.2
   D-glucose 6-phosphate <=> D-glucose 1-phosphate  (cytoplasm)
   Genes: Hanpo2_102034 or Hanpo2_102034
   Note: Included by getModelFromHomology

13. UTP-glucose-1-phosphate uridylyltransferase (r_1084), EC 2.7.7.9
   D-glucose 1-phosphate + H+ + UTP <=> diphosphate + UDP-D-glucose  (cytoplasm)
   Genes: Hanpo2_17354 or Hanpo2_17354
   Note: Included by getModelFromHomology

14. hexokinase (D-mannose:ATP) (r_0535), EC 2.7.1.1
   ATP + D-mannose => ADP + D-mannose 6-phosphate + H+  (cytoplasm)
   Genes: Hanpo2_51058 or Hanpo2_99403 or Hanpo2_51058 or Hanpo2_99403
   Note: Included by getModelFromHomology

15. phosphomannomutase (r_0902), EC 5.4.2.8
   D-mannose 1-phosphate <=> D-mannose 6-phosphate  (cytoplasm)
   Genes: Hanpo2_90468
   Note: Included by getModelFromHomology

16. mannose-1-phosphate guanylyltransferase (r_0722), EC 2.7.7.13
   D-mannose 1-phosphate + GTP + H+ => diphosphate + GDP-alpha-D-mannose  (cytoplasm)
   Genes: Hanpo2_92206
   Note: Included by getModelFromHomology

17. phosphopentomutase (r_0907), EC 5.4.2.2, 5.4.2.7
   alpha-D-ribose 1-phosphate(2-) <=> ribose-5-phosphate  (cytoplasm)
   Genes: Hanpo2_102034 or Hanpo2_102034 or Hanpo2_75847
   Note: Included by getModelFromHomology